CTSO: predicted functional interactions
Reactome functional interaction network. Organism: Homo sapiens.

- CTSO has a predicted functional interaction (classifier score) with AMZ2 (0.91).